Organism: Oropetium thomaeum
Source: PlantRegMap (part 1 of 4)
Method: promoter scan with the factor's binding motif, no further support

Genes with the motif in their promoter (4638):
Oropetium_20150105_00029, Oropetium_20150105_00040, Oropetium_20150105_00045, Oropetium_20150105_00047, Oropetium_20150105_00078, Oropetium_20150105_00083, Oropetium_20150105_00093, Oropetium_20150105_00094, Oropetium_20150105_00100, Oropetium_20150105_00125, Oropetium_20150105_00126, Oropetium_20150105_00130, Oropetium_20150105_00143, Oropetium_20150105_00147, Oropetium_20150105_00154, Oropetium_20150105_00171, Oropetium_20150105_00183, Oropetium_20150105_00186, Oropetium_20150105_00188, Oropetium_20150105_00194, Oropetium_20150105_00217, Oropetium_20150105_00218, Oropetium_20150105_00230, Oropetium_20150105_00231, Oropetium_20150105_00245,
Oropetium_20150105_00249, Oropetium_20150105_00251, Oropetium_20150105_00273, Oropetium_20150105_00278, Oropetium_20150105_00304, Oropetium_20150105_00305, Oropetium_20150105_00310, Oropetium_20150105_00318, Oropetium_20150105_00323, Oropetium_20150105_00327, Oropetium_20150105_00344, Oropetium_20150105_00351, Oropetium_20150105_00354, Oropetium_20150105_00355, Oropetium_20150105_00363, Oropetium_20150105_00367, Oropetium_20150105_00368, Oropetium_20150105_00370, Oropetium_20150105_00373, Oropetium_20150105_00374, Oropetium_20150105_00382, Oropetium_20150105_00384, Oropetium_20150105_00393, Oropetium_20150105_00398, Oropetium_20150105_00402,
Oropetium_20150105_00409, Oropetium_20150105_00420, Oropetium_20150105_00421, Oropetium_20150105_00422, Oropetium_20150105_00435, Oropetium_20150105_00437, Oropetium_20150105_00444, Oropetium_20150105_00448, Oropetium_20150105_00459, Oropetium_20150105_00460, Oropetium_20150105_00461, Oropetium_20150105_00467, Oropetium_20150105_00471, Oropetium_20150105_00485, Oropetium_20150105_00496, Oropetium_20150105_00499, Oropetium_20150105_00506, Oropetium_20150105_00515, Oropetium_20150105_00554, Oropetium_20150105_00555, Oropetium_20150105_00561, Oropetium_20150105_00567, Oropetium_20150105_00579, Oropetium_20150105_00590, Oropetium_20150105_00593,
Oropetium_20150105_00595, Oropetium_20150105_00602, Oropetium_20150105_00604, Oropetium_20150105_00606, Oropetium_20150105_00632, Oropetium_20150105_00641, Oropetium_20150105_00648, Oropetium_20150105_00654, Oropetium_20150105_00686, Oropetium_20150105_00693, Oropetium_20150105_00703, Oropetium_20150105_00707, Oropetium_20150105_00717, Oropetium_20150105_00720, Oropetium_20150105_00722, Oropetium_20150105_00724, Oropetium_20150105_00735, Oropetium_20150105_00738, Oropetium_20150105_00741, Oropetium_20150105_00743, Oropetium_20150105_00746, Oropetium_20150105_00755, Oropetium_20150105_00756, Oropetium_20150105_00759, Oropetium_20150105_00764,
Oropetium_20150105_00773, Oropetium_20150105_00776, Oropetium_20150105_00777, Oropetium_20150105_00791, Oropetium_20150105_00793, Oropetium_20150105_00809, Oropetium_20150105_00832, Oropetium_20150105_00837, Oropetium_20150105_00841, Oropetium_20150105_00845, Oropetium_20150105_00846, Oropetium_20150105_00847, Oropetium_20150105_00853, Oropetium_20150105_00869, Oropetium_20150105_00882, Oropetium_20150105_00904, Oropetium_20150105_00909, Oropetium_20150105_00934, Oropetium_20150105_00936, Oropetium_20150105_00937, Oropetium_20150105_00944, Oropetium_20150105_00959, Oropetium_20150105_00966, Oropetium_20150105_00970, Oropetium_20150105_00981,
Oropetium_20150105_00985, Oropetium_20150105_01006, Oropetium_20150105_01007, Oropetium_20150105_01019, Oropetium_20150105_01028, Oropetium_20150105_01046, Oropetium_20150105_01055, Oropetium_20150105_01056, Oropetium_20150105_01057, Oropetium_20150105_01058, Oropetium_20150105_01071, Oropetium_20150105_01074, Oropetium_20150105_01082, Oropetium_20150105_01084, Oropetium_20150105_01087, Oropetium_20150105_01090, Oropetium_20150105_01110, Oropetium_20150105_01111, Oropetium_20150105_01125, Oropetium_20150105_01132, Oropetium_20150105_01134, Oropetium_20150105_01151, Oropetium_20150105_01166, Oropetium_20150105_01189, Oropetium_20150105_01225,
Oropetium_20150105_01228, Oropetium_20150105_01234, Oropetium_20150105_01237, Oropetium_20150105_01241, Oropetium_20150105_01245, Oropetium_20150105_01247, Oropetium_20150105_01254, Oropetium_20150105_01256, Oropetium_20150105_01258, Oropetium_20150105_01260, Oropetium_20150105_01273, Oropetium_20150105_01281, Oropetium_20150105_01283, Oropetium_20150105_01307, Oropetium_20150105_01308, Oropetium_20150105_01310, Oropetium_20150105_01311, Oropetium_20150105_01316, Oropetium_20150105_01332, Oropetium_20150105_01336, Oropetium_20150105_01346, Oropetium_20150105_01351, Oropetium_20150105_01354, Oropetium_20150105_01355, Oropetium_20150105_01356,
Oropetium_20150105_01363, Oropetium_20150105_01368, Oropetium_20150105_01372, Oropetium_20150105_01385, Oropetium_20150105_01386, Oropetium_20150105_01392, Oropetium_20150105_01416, Oropetium_20150105_01421, Oropetium_20150105_01423, Oropetium_20150105_01426, Oropetium_20150105_01444, Oropetium_20150105_01449, Oropetium_20150105_01455, Oropetium_20150105_01463, Oropetium_20150105_01478, Oropetium_20150105_01479, Oropetium_20150105_01480, Oropetium_20150105_01485, Oropetium_20150105_01498, Oropetium_20150105_01511, Oropetium_20150105_01513, Oropetium_20150105_01519, Oropetium_20150105_01527, Oropetium_20150105_01532, Oropetium_20150105_01533,
Oropetium_20150105_01548, Oropetium_20150105_01554, Oropetium_20150105_01559, Oropetium_20150105_01574, Oropetium_20150105_01601, Oropetium_20150105_01602, Oropetium_20150105_01619, Oropetium_20150105_01621, Oropetium_20150105_01622, Oropetium_20150105_01633, Oropetium_20150105_01640, Oropetium_20150105_01643, Oropetium_20150105_01649, Oropetium_20150105_01659, Oropetium_20150105_01667, Oropetium_20150105_01676, Oropetium_20150105_01683, Oropetium_20150105_01697, Oropetium_20150105_01701, Oropetium_20150105_01705, Oropetium_20150105_01709, Oropetium_20150105_01713, Oropetium_20150105_01728, Oropetium_20150105_01744, Oropetium_20150105_01746,
Oropetium_20150105_01748, Oropetium_20150105_01757, Oropetium_20150105_01761, Oropetium_20150105_01771, Oropetium_20150105_01774, Oropetium_20150105_01781, Oropetium_20150105_01783, Oropetium_20150105_01788, Oropetium_20150105_01792, Oropetium_20150105_01794, Oropetium_20150105_01798, Oropetium_20150105_01801, Oropetium_20150105_01803, Oropetium_20150105_01809, Oropetium_20150105_01810, Oropetium_20150105_01816, Oropetium_20150105_01835, Oropetium_20150105_01840, Oropetium_20150105_01845, Oropetium_20150105_01852, Oropetium_20150105_01855, Oropetium_20150105_01859, Oropetium_20150105_01864, Oropetium_20150105_01880, Oropetium_20150105_01885,
Oropetium_20150105_01888, Oropetium_20150105_01896, Oropetium_20150105_01901, Oropetium_20150105_01910, Oropetium_20150105_01916, Oropetium_20150105_01927, Oropetium_20150105_01931, Oropetium_20150105_01945, Oropetium_20150105_01946, Oropetium_20150105_01949, Oropetium_20150105_01956, Oropetium_20150105_01961, Oropetium_20150105_01964, Oropetium_20150105_01978, Oropetium_20150105_01979, Oropetium_20150105_01992, Oropetium_20150105_01995, Oropetium_20150105_01997, Oropetium_20150105_02003, Oropetium_20150105_02022, Oropetium_20150105_02038, Oropetium_20150105_02044, Oropetium_20150105_02048, Oropetium_20150105_02052, Oropetium_20150105_02053,
Oropetium_20150105_02054, Oropetium_20150105_02057, Oropetium_20150105_02070, Oropetium_20150105_02081, Oropetium_20150105_02083, Oropetium_20150105_02085, Oropetium_20150105_02086, Oropetium_20150105_02093, Oropetium_20150105_02101, Oropetium_20150105_02103, Oropetium_20150105_02121, Oropetium_20150105_02128, Oropetium_20150105_02129, Oropetium_20150105_02141, Oropetium_20150105_02143, Oropetium_20150105_02152, Oropetium_20150105_02159, Oropetium_20150105_02168, Oropetium_20150105_02179, Oropetium_20150105_02185, Oropetium_20150105_02197, Oropetium_20150105_02204, Oropetium_20150105_02207, Oropetium_20150105_02211, Oropetium_20150105_02218,
Oropetium_20150105_02219, Oropetium_20150105_02225, Oropetium_20150105_02238, Oropetium_20150105_02241, Oropetium_20150105_02252, Oropetium_20150105_02259, Oropetium_20150105_02260, Oropetium_20150105_02268, Oropetium_20150105_02275, Oropetium_20150105_02276, Oropetium_20150105_02279, Oropetium_20150105_02286, Oropetium_20150105_02299, Oropetium_20150105_02300, Oropetium_20150105_02308, Oropetium_20150105_02315, Oropetium_20150105_02316, Oropetium_20150105_02319, Oropetium_20150105_02323, Oropetium_20150105_02327, Oropetium_20150105_02335, Oropetium_20150105_02342, Oropetium_20150105_02344, Oropetium_20150105_02363, Oropetium_20150105_02368,
Oropetium_20150105_02369, Oropetium_20150105_02370, Oropetium_20150105_02374, Oropetium_20150105_02380, Oropetium_20150105_02386, Oropetium_20150105_02399, Oropetium_20150105_02405, Oropetium_20150105_02409, Oropetium_20150105_02428, Oropetium_20150105_02438, Oropetium_20150105_02458, Oropetium_20150105_02461, Oropetium_20150105_02462, Oropetium_20150105_02473, Oropetium_20150105_02474, Oropetium_20150105_02479, Oropetium_20150105_02495, Oropetium_20150105_02500, Oropetium_20150105_02504, Oropetium_20150105_02511, Oropetium_20150105_02520, Oropetium_20150105_02523, Oropetium_20150105_02528, Oropetium_20150105_02538, Oropetium_20150105_02543,
Oropetium_20150105_02544, Oropetium_20150105_02547, Oropetium_20150105_02555, Oropetium_20150105_02562, Oropetium_20150105_02564, Oropetium_20150105_02569, Oropetium_20150105_02571, Oropetium_20150105_02572, Oropetium_20150105_02573, Oropetium_20150105_02589, Oropetium_20150105_02610, Oropetium_20150105_02625, Oropetium_20150105_02626, Oropetium_20150105_02629, Oropetium_20150105_02633, Oropetium_20150105_02641, Oropetium_20150105_02642, Oropetium_20150105_02643, Oropetium_20150105_02646, Oropetium_20150105_02647, Oropetium_20150105_02652, Oropetium_20150105_02654, Oropetium_20150105_02660, Oropetium_20150105_02664, Oropetium_20150105_02680,
Oropetium_20150105_02702, Oropetium_20150105_02712, Oropetium_20150105_02714, Oropetium_20150105_02727, Oropetium_20150105_02742, Oropetium_20150105_02745, Oropetium_20150105_02746, Oropetium_20150105_02757, Oropetium_20150105_02762, Oropetium_20150105_02765, Oropetium_20150105_02774, Oropetium_20150105_02819, Oropetium_20150105_02820, Oropetium_20150105_02829, Oropetium_20150105_02835, Oropetium_20150105_02836, Oropetium_20150105_02839, Oropetium_20150105_02841, Oropetium_20150105_02855, Oropetium_20150105_02865, Oropetium_20150105_02868, Oropetium_20150105_02874, Oropetium_20150105_02875, Oropetium_20150105_02877, Oropetium_20150105_02892,
Oropetium_20150105_02902, Oropetium_20150105_02907, Oropetium_20150105_02916, Oropetium_20150105_02921, Oropetium_20150105_02936, Oropetium_20150105_02946, Oropetium_20150105_02947, Oropetium_20150105_02952, Oropetium_20150105_02953, Oropetium_20150105_02965, Oropetium_20150105_02967, Oropetium_20150105_02969, Oropetium_20150105_02996, Oropetium_20150105_03000, Oropetium_20150105_03008, Oropetium_20150105_03012, Oropetium_20150105_03014, Oropetium_20150105_03015, Oropetium_20150105_03021, Oropetium_20150105_03023, Oropetium_20150105_03029, Oropetium_20150105_03045, Oropetium_20150105_03054, Oropetium_20150105_03055, Oropetium_20150105_03060,
Oropetium_20150105_03061, Oropetium_20150105_03064, Oropetium_20150105_03072, Oropetium_20150105_03074, Oropetium_20150105_03077, Oropetium_20150105_03078, Oropetium_20150105_03085, Oropetium_20150105_03088, Oropetium_20150105_03089, Oropetium_20150105_03092, Oropetium_20150105_03094, Oropetium_20150105_03106, Oropetium_20150105_03113, Oropetium_20150105_03120, Oropetium_20150105_03122, Oropetium_20150105_03123, Oropetium_20150105_03125, Oropetium_20150105_03130, Oropetium_20150105_03145, Oropetium_20150105_03153, Oropetium_20150105_03156, Oropetium_20150105_03160, Oropetium_20150105_03164, Oropetium_20150105_03168, Oropetium_20150105_03169,
Oropetium_20150105_03174, Oropetium_20150105_03175, Oropetium_20150105_03177, Oropetium_20150105_03186, Oropetium_20150105_03191, Oropetium_20150105_03195, Oropetium_20150105_03215, Oropetium_20150105_03222, Oropetium_20150105_03229, Oropetium_20150105_03233, Oropetium_20150105_03240, Oropetium_20150105_03244, Oropetium_20150105_03246, Oropetium_20150105_03261, Oropetium_20150105_03262, Oropetium_20150105_03268, Oropetium_20150105_03270, Oropetium_20150105_03277, Oropetium_20150105_03281, Oropetium_20150105_03282, Oropetium_20150105_03291, Oropetium_20150105_03302, Oropetium_20150105_03305, Oropetium_20150105_03314, Oropetium_20150105_03317,
Oropetium_20150105_03319, Oropetium_20150105_03324, Oropetium_20150105_03326, Oropetium_20150105_03331, Oropetium_20150105_03334, Oropetium_20150105_03353, Oropetium_20150105_03355, Oropetium_20150105_03359, Oropetium_20150105_03361, Oropetium_20150105_03364, Oropetium_20150105_03367, Oropetium_20150105_03377, Oropetium_20150105_03379, Oropetium_20150105_03392, Oropetium_20150105_03393, Oropetium_20150105_03401, Oropetium_20150105_03412, Oropetium_20150105_03416, Oropetium_20150105_03422, Oropetium_20150105_03424, Oropetium_20150105_03427, Oropetium_20150105_03429, Oropetium_20150105_03443, Oropetium_20150105_03447, Oropetium_20150105_03450,
Oropetium_20150105_03452, Oropetium_20150105_03477, Oropetium_20150105_03483, Oropetium_20150105_03484, Oropetium_20150105_03486, Oropetium_20150105_03489, Oropetium_20150105_03490, Oropetium_20150105_03500, Oropetium_20150105_03506, Oropetium_20150105_03511, Oropetium_20150105_03516, Oropetium_20150105_03517, Oropetium_20150105_03518, Oropetium_20150105_03523, Oropetium_20150105_03527, Oropetium_20150105_03529, Oropetium_20150105_03532, Oropetium_20150105_03536, Oropetium_20150105_03540, Oropetium_20150105_03543, Oropetium_20150105_03550, Oropetium_20150105_03552, Oropetium_20150105_03564, Oropetium_20150105_03565, Oropetium_20150105_03567,
Oropetium_20150105_03579, Oropetium_20150105_03583, Oropetium_20150105_03587, Oropetium_20150105_03595, Oropetium_20150105_03603, Oropetium_20150105_03618, Oropetium_20150105_03619, Oropetium_20150105_03628, Oropetium_20150105_03629, Oropetium_20150105_03630, Oropetium_20150105_03637, Oropetium_20150105_03639, Oropetium_20150105_03640, Oropetium_20150105_03643, Oropetium_20150105_03649, Oropetium_20150105_03650, Oropetium_20150105_03652, Oropetium_20150105_03655, Oropetium_20150105_03657, Oropetium_20150105_03667, Oropetium_20150105_03680, Oropetium_20150105_03685, Oropetium_20150105_03699, Oropetium_20150105_03705, Oropetium_20150105_03709,
Oropetium_20150105_03712, Oropetium_20150105_03715, Oropetium_20150105_03724, Oropetium_20150105_03729, Oropetium_20150105_03730, Oropetium_20150105_03736, Oropetium_20150105_03745, Oropetium_20150105_03755, Oropetium_20150105_03757, Oropetium_20150105_03770, Oropetium_20150105_03775, Oropetium_20150105_03777, Oropetium_20150105_03793, Oropetium_20150105_03804, Oropetium_20150105_03807, Oropetium_20150105_03822, Oropetium_20150105_03830, Oropetium_20150105_03834, Oropetium_20150105_03836, Oropetium_20150105_03837, Oropetium_20150105_03838, Oropetium_20150105_03852, Oropetium_20150105_03855, Oropetium_20150105_03862, Oropetium_20150105_03866,
Oropetium_20150105_03869, Oropetium_20150105_03874, Oropetium_20150105_03879, Oropetium_20150105_03880, Oropetium_20150105_03881, Oropetium_20150105_03888, Oropetium_20150105_03890, Oropetium_20150105_03905, Oropetium_20150105_03906, Oropetium_20150105_03908, Oropetium_20150105_03909, Oropetium_20150105_03917, Oropetium_20150105_03920, Oropetium_20150105_03923, Oropetium_20150105_03941, Oropetium_20150105_03944, Oropetium_20150105_03955, Oropetium_20150105_03967, Oropetium_20150105_03970, Oropetium_20150105_03999, Oropetium_20150105_04000, Oropetium_20150105_04003, Oropetium_20150105_04015, Oropetium_20150105_04021, Oropetium_20150105_04036,
Oropetium_20150105_04038, Oropetium_20150105_04045, Oropetium_20150105_04053, Oropetium_20150105_04054, Oropetium_20150105_04058, Oropetium_20150105_04063, Oropetium_20150105_04064, Oropetium_20150105_04070, Oropetium_20150105_04073, Oropetium_20150105_04074, Oropetium_20150105_04082, Oropetium_20150105_04084, Oropetium_20150105_04088, Oropetium_20150105_04093, Oropetium_20150105_04099, Oropetium_20150105_04107, Oropetium_20150105_04115, Oropetium_20150105_04118, Oropetium_20150105_04121, Oropetium_20150105_04133, Oropetium_20150105_04140, Oropetium_20150105_04146, Oropetium_20150105_04147, Oropetium_20150105_04148, Oropetium_20150105_04150,
Oropetium_20150105_04160, Oropetium_20150105_04173, Oropetium_20150105_04186, Oropetium_20150105_04187, Oropetium_20150105_04218, Oropetium_20150105_04229, Oropetium_20150105_04230, Oropetium_20150105_04235, Oropetium_20150105_04244, Oropetium_20150105_04257, Oropetium_20150105_04258, Oropetium_20150105_04278, Oropetium_20150105_04282, Oropetium_20150105_04286, Oropetium_20150105_04292, Oropetium_20150105_04315, Oropetium_20150105_04324, Oropetium_20150105_04333, Oropetium_20150105_04352, Oropetium_20150105_04359, Oropetium_20150105_04371, Oropetium_20150105_04373, Oropetium_20150105_04380, Oropetium_20150105_04381, Oropetium_20150105_04388,
Oropetium_20150105_04394, Oropetium_20150105_04402, Oropetium_20150105_04407, Oropetium_20150105_04421, Oropetium_20150105_04422, Oropetium_20150105_04452, Oropetium_20150105_04454, Oropetium_20150105_04457, Oropetium_20150105_04464, Oropetium_20150105_04470, Oropetium_20150105_04494, Oropetium_20150105_04501, Oropetium_20150105_04502, Oropetium_20150105_04503, Oropetium_20150105_04513, Oropetium_20150105_04525, Oropetium_20150105_04543, Oropetium_20150105_04544, Oropetium_20150105_04554, Oropetium_20150105_04556, Oropetium_20150105_04558, Oropetium_20150105_04559, Oropetium_20150105_04570, Oropetium_20150105_04579, Oropetium_20150105_04585,
Oropetium_20150105_04588, Oropetium_20150105_04590, Oropetium_20150105_04592, Oropetium_20150105_04596, Oropetium_20150105_04601, Oropetium_20150105_04612, Oropetium_20150105_04618, Oropetium_20150105_04643, Oropetium_20150105_04660, Oropetium_20150105_04668, Oropetium_20150105_04672, Oropetium_20150105_04698, Oropetium_20150105_04700, Oropetium_20150105_04706, Oropetium_20150105_04709, Oropetium_20150105_04720, Oropetium_20150105_04721, Oropetium_20150105_04737, Oropetium_20150105_04742, Oropetium_20150105_04744, Oropetium_20150105_04748, Oropetium_20150105_04751, Oropetium_20150105_04752, Oropetium_20150105_04759, Oropetium_20150105_04760,
Oropetium_20150105_04764, Oropetium_20150105_04770, Oropetium_20150105_04771, Oropetium_20150105_04782, Oropetium_20150105_04784, Oropetium_20150105_04787, Oropetium_20150105_04812, Oropetium_20150105_04813, Oropetium_20150105_04815, Oropetium_20150105_04825, Oropetium_20150105_04826, Oropetium_20150105_04834, Oropetium_20150105_04836, Oropetium_20150105_04838, Oropetium_20150105_04839, Oropetium_20150105_04857, Oropetium_20150105_04858, Oropetium_20150105_04859, Oropetium_20150105_04876, Oropetium_20150105_04886, Oropetium_20150105_04891, Oropetium_20150105_04896, Oropetium_20150105_04899, Oropetium_20150105_04915, Oropetium_20150105_04917,
Oropetium_20150105_04918, Oropetium_20150105_04923, Oropetium_20150105_04932, Oropetium_20150105_04951, Oropetium_20150105_04961, Oropetium_20150105_04977, Oropetium_20150105_04978, Oropetium_20150105_04988, Oropetium_20150105_04996, Oropetium_20150105_04999, Oropetium_20150105_05002, Oropetium_20150105_05018, Oropetium_20150105_05020, Oropetium_20150105_05028, Oropetium_20150105_05048, Oropetium_20150105_05049, Oropetium_20150105_05053, Oropetium_20150105_05058, Oropetium_20150105_05060, Oropetium_20150105_05067, Oropetium_20150105_05068, Oropetium_20150105_05079, Oropetium_20150105_05080, Oropetium_20150105_05085, Oropetium_20150105_05088,
Oropetium_20150105_05095, Oropetium_20150105_05101, Oropetium_20150105_05107, Oropetium_20150105_05108, Oropetium_20150105_05109, Oropetium_20150105_05113, Oropetium_20150105_05121, Oropetium_20150105_05127, Oropetium_20150105_05129, Oropetium_20150105_05138, Oropetium_20150105_05141, Oropetium_20150105_05142, Oropetium_20150105_05144, Oropetium_20150105_05145, Oropetium_20150105_05146, Oropetium_20150105_05147, Oropetium_20150105_05149, Oropetium_20150105_05157, Oropetium_20150105_05160, Oropetium_20150105_05162, Oropetium_20150105_05167, Oropetium_20150105_05178, Oropetium_20150105_05180, Oropetium_20150105_05189, Oropetium_20150105_05204,
Oropetium_20150105_05212, Oropetium_20150105_05213, Oropetium_20150105_05216, Oropetium_20150105_05218, Oropetium_20150105_05219, Oropetium_20150105_05220, Oropetium_20150105_05221, Oropetium_20150105_05224, Oropetium_20150105_05225, Oropetium_20150105_05233, Oropetium_20150105_05237, Oropetium_20150105_05243, Oropetium_20150105_05244, Oropetium_20150105_05247, Oropetium_20150105_05250, Oropetium_20150105_05255, Oropetium_20150105_05257, Oropetium_20150105_05262, Oropetium_20150105_05270, Oropetium_20150105_05272, Oropetium_20150105_05273, Oropetium_20150105_05276, Oropetium_20150105_05277, Oropetium_20150105_05288, Oropetium_20150105_05302,
Oropetium_20150105_05304, Oropetium_20150105_05306, Oropetium_20150105_05307, Oropetium_20150105_05308, Oropetium_20150105_05317, Oropetium_20150105_05318, Oropetium_20150105_05334, Oropetium_20150105_05335, Oropetium_20150105_05340, Oropetium_20150105_05342, Oropetium_20150105_05343, Oropetium_20150105_05354, Oropetium_20150105_05357, Oropetium_20150105_05368, Oropetium_20150105_05373, Oropetium_20150105_05379, Oropetium_20150105_05380, Oropetium_20150105_05383, Oropetium_20150105_05387, Oropetium_20150105_05388, Oropetium_20150105_05395, Oropetium_20150105_05411, Oropetium_20150105_05416, Oropetium_20150105_05432, Oropetium_20150105_05434,
Oropetium_20150105_05435, Oropetium_20150105_05446, Oropetium_20150105_05450, Oropetium_20150105_05470, Oropetium_20150105_05476, Oropetium_20150105_05481, Oropetium_20150105_05484, Oropetium_20150105_05485, Oropetium_20150105_05490, Oropetium_20150105_05501, Oropetium_20150105_05510, Oropetium_20150105_05512, Oropetium_20150105_05515, Oropetium_20150105_05521, Oropetium_20150105_05536, Oropetium_20150105_05553, Oropetium_20150105_05560, Oropetium_20150105_05563, Oropetium_20150105_05564, Oropetium_20150105_05571, Oropetium_20150105_05573, Oropetium_20150105_05576, Oropetium_20150105_05580, Oropetium_20150105_05592, Oropetium_20150105_05597,
Oropetium_20150105_05607, Oropetium_20150105_05608, Oropetium_20150105_05612, Oropetium_20150105_05618, Oropetium_20150105_05642, Oropetium_20150105_05658, Oropetium_20150105_05664, Oropetium_20150105_05674, Oropetium_20150105_05684, Oropetium_20150105_05716, Oropetium_20150105_05717, Oropetium_20150105_05734, Oropetium_20150105_05738, Oropetium_20150105_05755, Oropetium_20150105_05760, Oropetium_20150105_05766, Oropetium_20150105_05769, Oropetium_20150105_05776, Oropetium_20150105_05793, Oropetium_20150105_05797, Oropetium_20150105_05804, Oropetium_20150105_05811, Oropetium_20150105_05814, Oropetium_20150105_05816, Oropetium_20150105_05817,
Oropetium_20150105_05829, Oropetium_20150105_05842, Oropetium_20150105_05859, Oropetium_20150105_05867, Oropetium_20150105_05868, Oropetium_20150105_05871, Oropetium_20150105_05874, Oropetium_20150105_05876, Oropetium_20150105_05897, Oropetium_20150105_05898, Oropetium_20150105_05900, Oropetium_20150105_05912, Oropetium_20150105_05914, Oropetium_20150105_05919, Oropetium_20150105_05920, Oropetium_20150105_05923, Oropetium_20150105_05930, Oropetium_20150105_05937, Oropetium_20150105_05939, Oropetium_20150105_05945, Oropetium_20150105_05948, Oropetium_20150105_05949, Oropetium_20150105_05955, Oropetium_20150105_05963, Oropetium_20150105_05966,
Oropetium_20150105_05986, Oropetium_20150105_05990, Oropetium_20150105_05997, Oropetium_20150105_05999, Oropetium_20150105_06001, Oropetium_20150105_06011, Oropetium_20150105_06014, Oropetium_20150105_06015, Oropetium_20150105_06019, Oropetium_20150105_06024, Oropetium_20150105_06032, Oropetium_20150105_06036, Oropetium_20150105_06043, Oropetium_20150105_06065, Oropetium_20150105_06066, Oropetium_20150105_06075, Oropetium_20150105_06076, Oropetium_20150105_06077, Oropetium_20150105_06088, Oropetium_20150105_06104, Oropetium_20150105_06111, Oropetium_20150105_06113, Oropetium_20150105_06115, Oropetium_20150105_06122, Oropetium_20150105_06129,
Oropetium_20150105_06133, Oropetium_20150105_06134, Oropetium_20150105_06135, Oropetium_20150105_06139, Oropetium_20150105_06163, Oropetium_20150105_06181, Oropetium_20150105_06187, Oropetium_20150105_06188, Oropetium_20150105_06211, Oropetium_20150105_06212, Oropetium_20150105_06215, Oropetium_20150105_06216, Oropetium_20150105_06217, Oropetium_20150105_06221, Oropetium_20150105_06222, Oropetium_20150105_06228, Oropetium_20150105_06229, Oropetium_20150105_06231, Oropetium_20150105_06262, Oropetium_20150105_06267, Oropetium_20150105_06271, Oropetium_20150105_06272, Oropetium_20150105_06273, Oropetium_20150105_06275, Oropetium_20150105_06280,
Oropetium_20150105_06281, Oropetium_20150105_06283, Oropetium_20150105_06285, Oropetium_20150105_06288, Oropetium_20150105_06290, Oropetium_20150105_06303, Oropetium_20150105_06309, Oropetium_20150105_06316, Oropetium_20150105_06329, Oropetium_20150105_06330, Oropetium_20150105_06335, Oropetium_20150105_06337, Oropetium_20150105_06350, Oropetium_20150105_06353, Oropetium_20150105_06354, Oropetium_20150105_06355, Oropetium_20150105_06360, Oropetium_20150105_06369, Oropetium_20150105_06370, Oropetium_20150105_06371, Oropetium_20150105_06376, Oropetium_20150105_06381, Oropetium_20150105_06383, Oropetium_20150105_06392, Oropetium_20150105_06399,
Oropetium_20150105_06402, Oropetium_20150105_06404, Oropetium_20150105_06405, Oropetium_20150105_06406, Oropetium_20150105_06409, Oropetium_20150105_06422, Oropetium_20150105_06423, Oropetium_20150105_06427, Oropetium_20150105_06428, Oropetium_20150105_06429, Oropetium_20150105_06432, Oropetium_20150105_06437, Oropetium_20150105_06446, Oropetium_20150105_06456, Oropetium_20150105_06458, Oropetium_20150105_06459, Oropetium_20150105_06468, Oropetium_20150105_06478, Oropetium_20150105_06510, Oropetium_20150105_06520, Oropetium_20150105_06525, Oropetium_20150105_06545, Oropetium_20150105_06557, Oropetium_20150105_06560, Oropetium_20150105_06565,
Oropetium_20150105_06573, Oropetium_20150105_06577, Oropetium_20150105_06578, Oropetium_20150105_06581, Oropetium_20150105_06589, Oropetium_20150105_06591, Oropetium_20150105_06593, Oropetium_20150105_06595, Oropetium_20150105_06596, Oropetium_20150105_06598, Oropetium_20150105_06608, Oropetium_20150105_06613, Oropetium_20150105_06614, Oropetium_20150105_06616, Oropetium_20150105_06619, Oropetium_20150105_06623, Oropetium_20150105_06626, Oropetium_20150105_06632, Oropetium_20150105_06645, Oropetium_20150105_06676, Oropetium_20150105_06679, Oropetium_20150105_06684, Oropetium_20150105_06686, Oropetium_20150105_06692, Oropetium_20150105_06696,
Oropetium_20150105_06697, Oropetium_20150105_06707, Oropetium_20150105_06712, Oropetium_20150105_06713, Oropetium_20150105_06727, Oropetium_20150105_06735, Oropetium_20150105_06738, Oropetium_20150105_06746, Oropetium_20150105_06752, Oropetium_20150105_06755, Oropetium_20150105_06763, Oropetium_20150105_06764, Oropetium_20150105_06778, Oropetium_20150105_06781, Oropetium_20150105_06795, Oropetium_20150105_06798, Oropetium_20150105_06821, Oropetium_20150105_06827, Oropetium_20150105_06828, Oropetium_20150105_06829, Oropetium_20150105_06833, Oropetium_20150105_06837, Oropetium_20150105_06839, Oropetium_20150105_06844, Oropetium_20150105_06847,
Oropetium_20150105_06850, Oropetium_20150105_06852, Oropetium_20150105_06853, Oropetium_20150105_06857, Oropetium_20150105_06861, Oropetium_20150105_06870, Oropetium_20150105_06878, Oropetium_20150105_06892, Oropetium_20150105_06893, Oropetium_20150105_06894, Oropetium_20150105_06896, Oropetium_20150105_06900, Oropetium_20150105_06903, Oropetium_20150105_06904, Oropetium_20150105_06905, Oropetium_20150105_06907, Oropetium_20150105_06909, Oropetium_20150105_06919, Oropetium_20150105_06923, Oropetium_20150105_06925, Oropetium_20150105_06955, Oropetium_20150105_06967, Oropetium_20150105_06968, Oropetium_20150105_06978, Oropetium_20150105_06982,
Oropetium_20150105_06983, Oropetium_20150105_06990, Oropetium_20150105_06993, Oropetium_20150105_06999, Oropetium_20150105_07005, Oropetium_20150105_07007, Oropetium_20150105_07013, Oropetium_20150105_07015, Oropetium_20150105_07016, Oropetium_20150105_07021, Oropetium_20150105_07039, Oropetium_20150105_07049, Oropetium_20150105_07053, Oropetium_20150105_07080, Oropetium_20150105_07090, Oropetium_20150105_07095, Oropetium_20150105_07104, Oropetium_20150105_07125, Oropetium_20150105_07130, Oropetium_20150105_07137, Oropetium_20150105_07141, Oropetium_20150105_07148, Oropetium_20150105_07158, Oropetium_20150105_07167, Oropetium_20150105_07170,
Oropetium_20150105_07181, Oropetium_20150105_07189, Oropetium_20150105_07191, Oropetium_20150105_07198, Oropetium_20150105_07219, Oropetium_20150105_07231, Oropetium_20150105_07235, Oropetium_20150105_07251, Oropetium_20150105_07256, Oropetium_20150105_07260, Oropetium_20150105_07262, Oropetium_20150105_07267, Oropetium_20150105_07269, Oropetium_20150105_07271, Oropetium_20150105_07275, Oropetium_20150105_07282, Oropetium_20150105_07288, Oropetium_20150105_07292, Oropetium_20150105_07293, Oropetium_20150105_07295, Oropetium_20150105_07300, Oropetium_20150105_07306, Oropetium_20150105_07318, Oropetium_20150105_07334, Oropetium_20150105_07335,
Oropetium_20150105_07346, Oropetium_20150105_07361, Oropetium_20150105_07362, Oropetium_20150105_07364, Oropetium_20150105_07375, Oropetium_20150105_07379, Oropetium_20150105_07380, Oropetium_20150105_07384, Oropetium_20150105_07385, Oropetium_20150105_07392, Oropetium_20150105_07395, Oropetium_20150105_07428, Oropetium_20150105_07434, Oropetium_20150105_07436, Oropetium_20150105_07437, Oropetium_20150105_07440, Oropetium_20150105_07448, Oropetium_20150105_07453, Oropetium_20150105_07462, Oropetium_20150105_07476, Oropetium_20150105_07507, Oropetium_20150105_07516, Oropetium_20150105_07517, Oropetium_20150105_07531, Oropetium_20150105_07534,
Oropetium_20150105_07553, Oropetium_20150105_07558, Oropetium_20150105_07563, Oropetium_20150105_07567, Oropetium_20150105_07577, Oropetium_20150105_07578, Oropetium_20150105_07579, Oropetium_20150105_07580, Oropetium_20150105_07586, Oropetium_20150105_07589, Oropetium_20150105_07599, Oropetium_20150105_07618, Oropetium_20150105_07623, Oropetium_20150105_07627, Oropetium_20150105_07631, Oropetium_20150105_07636, Oropetium_20150105_07645, Oropetium_20150105_07647, Oropetium_20150105_07657, Oropetium_20150105_07659, Oropetium_20150105_07660, Oropetium_20150105_07672, Oropetium_20150105_07673, Oropetium_20150105_07699, Oropetium_20150105_07704

Regulon: Oropetium_20150105_07228 targets
